Organism: Carlito syrichta. Proteins placed by automatic annotation (unreviewed entries).

Sub-pathway: creatine from L-arginine and glycine
Step 1 of 2: glycine amidinotransferase (EC 2.1.4.1). Genes: GATM (A0A1U7TLC3)
  L-arginine + glycine = guanidinoacetate + L-ornithine [RHEA:13201]
  beta-alanine + L-arginine = 3-guanidinopropanoate + L-ornithine [RHEA:75943]
  4-aminobutanoate + L-arginine = 4-guanidinobutanoate + L-ornithine [RHEA:75939]
  taurine + L-arginine = taurocyamine + L-ornithine [RHEA:75947]
Step 1 of 2: glycine amidinotransferase (EC 2.1.4.1). Genes: GATM (A0A3Q0E2E8)
  L-arginine + glycine = guanidinoacetate + L-ornithine [RHEA:13201]
  beta-alanine + L-arginine = 3-guanidinopropanoate + L-ornithine [RHEA:75943]
  taurine + L-arginine = taurocyamine + L-ornithine [RHEA:75947]
  4-aminobutanoate + L-arginine = 4-guanidinobutanoate + L-ornithine [RHEA:75939]
Step 1 of 2: glycine amidinotransferase (EC 2.1.4.1). Genes: GATM (A0A3Q0E8X3)
  L-arginine + glycine = guanidinoacetate + L-ornithine [RHEA:13201]
  taurine + L-arginine = taurocyamine + L-ornithine [RHEA:75947]
  4-aminobutanoate + L-arginine = 4-guanidinobutanoate + L-ornithine [RHEA:75939]
  beta-alanine + L-arginine = 3-guanidinopropanoate + L-ornithine [RHEA:75943]

Pathway: creatine biosynthesis (amine and polyamine biosynthesis) in Carlito syrichta.
